Organism: Spirodela polyrhiza
Source: MapMan bin assignment (MapMan store resource 545)

Genes assigned to this bin (3):
- spipo4g0084200
- spipo3g0012500
- spipo9g0010000

MapMan bin: Cell wall organisation > cellulose > cellulose synthase complex (CSC) > CSC components > class-A endo-1,4-beta-glucanase (KOR)
Identifier: 21.1.1.1.2
Parent bin: Cell wall organisation > cellulose > cellulose synthase complex (CSC) > CSC components
